Biotin biosynthesis in Cronobacter sakazakii ATCC 29544

Genome GCF_000982825.1 (Gammaproteobacteria); 6 of 8 orthologous groups present.

- UbiE, Ubiquinone/menaquinone biosynthesis C-methylase UbiE/MenG (COG2226): CSK29544_RS00280 (WP_007892231.1, 238 aa), CSK29544_RS00295 (WP_029039614.1, 256 aa), CSK29544_RS03390 (WP_004385518.1, 251 aa), CSK29544_RS13240 (WP_007900732.1, 247 aa), CSK29544_RS13485 (WP_029039132.1, 271 aa), CSK29544_RS19005 (WP_007896455.1, 252 aa)
- BioF, 7-keto-8-aminopelargonate synthetase (COG0156; EC 2.3.1.47): CSK29544_RS05150 (WP_007895441.1, 398 aa), CSK29544_RS19010 (WP_029038900.1, 383 aa)
  6-carboxyhexanoyl-[ACP] + L-alanine + H(+) = (8S)-8-amino-7-oxononanoate + holo-[ACP] + CO2
- BioA, Adenosylmethionine-8-amino-7-oxononanoate aminotransferase (COG0161; EC 2.6.1.62): CSK29544_RS19020 (WP_007896457.1, 430 aa)
  (8S)-8-amino-7-oxononanoate + S-adenosyl-L-methionine = S-adenosyl-4-methylsulfanyl-2-oxobutanoate + (7R,8S)-7,8-diammoniononanoate
- BioD, Dethiobiotin synthetase (COG0132; EC 6.3.3.3): CSK29544_RS15010 (WP_029039123.1, 230 aa), CSK29544_RS19000 (WP_007896453.1, 227 aa)
  (7R,8S)-7,8-diammoniononanoate + CO2 + ATP = (4R,5S)-dethiobiotin + ADP + phosphate + 3 H(+)
- BioB, Biotin synthase (COG0502; EC 2.8.1.6): CSK29544_RS19015 (WP_004385710.1, 346 aa)
  (4R,5S)-dethiobiotin + (sulfur carrier)-SH + 2 reduced [2Fe-2S]-[ferredoxin] + 2 S-adenosyl-L-methionine = (sulfur carrier)-H + biotin + 2 5'-deoxyadenosine + 2 L-methionine + 2 oxidized [2Fe-2S]-[ferredoxin]
- BirA2, Biotin-protein ligase (COG0340; EC 6.3.4.15): CSK29544_RS03275 (WP_007894192.1, 320 aa)
  biotin + L-lysyl-[protein] + ATP = N(6)-biotinyl-L-lysyl-[protein] + AMP + diphosphate + H(+)
Not found in this genome: CypX (COG2124), BioW (COG1424)
